Organism: Marinomonas alcarazii. Proteins placed by automatic annotation (unreviewed entries).

Member: 3-deoxy-8-phosphooctulonate synthase (EC 2.5.1.55). Genes: kdsA (DFP75_11255, A0A318UPN7)
  D-arabinose 5-phosphate + phosphoenolpyruvate + H2O = 3-deoxy-alpha-D-manno-2-octulosonate-8-phosphate + phosphate [RHEA:14053]
Member: acyl-Kdo2-lipid IVA acyltransferase (EC 2.3.1.243). Genes: lpxM (DFP75_106118, A0A318UYA5)
  an alpha-Kdo-(2->4)-alpha-Kdo-(2->6)-(acyl)-lipid IVA + a fatty acyl-[ACP] = an alpha-Kdo-(2->4)-alpha-Kdo-(2->6)-lipid A + holo-[ACP] [RHEA:69400]

Pathway: lipopolysaccharide biosynthesis (bacterial outer membrane biogenesis) in Marinomonas alcarazii.
